Pathway: Pentose phosphate pathway - Treponema ruminis
KEGG pathway tri00030
Organism: Treponema ruminis (Prokaryotes > Bacteria > Spirochaetota > Treponema)
The steps and any description are KEGG's general ones. This genome's genes are matched to them by orthology.
Class: Metabolism > Carbohydrate metabolism

## Pentose phosphate pathway (Pentose phosphate cycle) (module M00004, partly present)
1. beta-D-Glucose 6-phosphate => D-Glucono-1,5-lactone 6-phosphate. Reaction R02736 or R10907. No gene is listed for this step.
2. D-Glucono-1,5-lactone 6-phosphate => 6-Phospho-D-gluconate. Reaction R02035. No gene is listed for this step.
3. 6-Phospho-D-gluconate => D-Ribulose 5-phosphate. Reaction R01528 or R10221. No gene is listed for this step.
4. D-Ribulose 5-phosphate <=> D-Xylulose 5-phosphate (R01529, EC 5.1.3.1). Catalysed by ribulose-phosphate 3-epimerase: rpe (DYE50_08205).
5. From the product of step 3: D-Ribulose 5-phosphate <=> D-Ribose 5-phosphate. D-Ribose 5-phosphate <=> D-Ribulose 5-phosphate (R01056, EC 5.3.1.6). Catalysed by ribose 5-phosphate isomerase A: DYE50_02350.
6. D-Ribose 5-phosphate + D-Xylulose 5-phosphate <=> Sedoheptulose 7-phosphate + D-Glyceraldehyde 3-phosphate. Sedoheptulose 7-phosphate + D-Glyceraldehyde 3-phosphate <=> D-Ribose 5-phosphate + D-Xylulose 5-phosphate (R01641, EC 2.2.1.1). Catalysed by transketolase: tkt (DYE50_02250).
7. Sedoheptulose 7-phosphate + D-Glyceraldehyde 3-phosphate <=> D-Erythrose 4-phosphate + D-Fructose 6-phosphate. Reaction R08575. No gene is listed for this step.
8. D-Erythrose 4-phosphate + D-Xylulose 5-phosphate <=> D-Fructose 6-phosphate + D-Glyceraldehyde 3-phosphate. D-Fructose 6-phosphate + D-Glyceraldehyde 3-phosphate <=> D-Erythrose 4-phosphate + D-Xylulose 5-phosphate (R01067, EC 2.2.1.1). Catalysed by transketolase: tkt.
9. D-Fructose 6-phosphate <=> alpha-D-Glucose 6-phosphate. alpha-D-Glucose 6-phosphate <=> D-Fructose 6-phosphate (R13199, EC 5.3.1.9). Catalysed by glucose-6-phosphate isomerase: DYE50_09810.
10. alpha-D-Glucose 6-phosphate <=> beta-D-Glucose 6-phosphate (R02739, EC 5.3.1.9). Catalysed by glucose-6-phosphate isomerase: DYE50_09810.

## Formaldehyde assimilation, ribulose monophosphate pathway (module M00345, partly present)
1. D-Ribulose 5-phosphate + Formaldehyde <=> D-arabino-Hex-3-ulose 6-phosphate. Reaction R05338. No gene is listed for this step.
2. D-arabino-Hex-3-ulose 6-phosphate <=> D-Fructose 6-phosphate. Reaction R05339. No gene is listed for this step.
3. D-Fructose 6-phosphate => D-Fructose 1,6-bisphosphate. ATP + D-Fructose 6-phosphate <=> ADP + D-Fructose 1,6-bisphosphate (R00756, EC 2.7.1.11). Catalysed by ATP-dependent phosphofructokinase / diphosphate-dependent phosphofructokinase: DYE50_00880.
4. D-Fructose 1,6-bisphosphate <=> D-Glyceraldehyde 3-phosphate. D-Fructose 1,6-bisphosphate <=> Glycerone phosphate + D-Glyceraldehyde 3-phosphate (R01068, EC 4.1.2.13). Catalysed by fructose-bisphosphate aldolase, class II: DYE50_03495, DYE50_12010.

## Further reactions
* 2-Dehydro-3-deoxy-6-phospho-D-gluconate <=> D-Glyceraldehyde 3-phosphate + Pyruvate (R05605, EC 4.1.2.14). Catalysed by 2-dehydro-3-deoxyphosphogluconate aldolase / (4S)-4-hydroxy-2-oxoglutarate aldolase: eda (DYE50_11245).
* D-Ribose 5-phosphate <=> 5-Phospho-alpha-D-ribose 1-diphosphate. ATP + D-Ribose 5-phosphate <=> AMP + 5-Phospho-alpha-D-ribose 1-diphosphate (R01049, EC 2.7.6.1). Catalysed by ribose-phosphate pyrophosphokinase: DYE50_09305, DYE50_09615.
* 2-Dehydro-3-deoxy-D-gluconate => 2-Dehydro-3-deoxy-6-phospho-D-gluconate. ATP + 2-Dehydro-3-deoxy-D-gluconate <=> ADP + 2-Dehydro-3-deoxy-6-phospho-D-gluconate (R01541, EC 2.7.1.45). Catalysed by 2-dehydro-3-deoxygluconokinase: DYE50_00805, DYE50_01980.
* D-Fructose 6-phosphate <=> D-Fructose 1,6-bisphosphate. Diphosphate + D-Fructose 6-phosphate <=> Orthophosphate + D-Fructose 1,6-bisphosphate (R00764, EC 2.7.1.90). Catalysed by ATP-dependent phosphofructokinase / diphosphate-dependent phosphofructokinase: DYE50_00880.
* alpha-D-Glucose 6-phosphate <=> beta-D-Fructose 6-phosphate (R02740, EC 5.3.1.9). Catalysed by glucose-6-phosphate isomerase: DYE50_09810.
* alpha-D-Ribose 1-phosphate <=> D-Ribose 5-phosphate (R01057, EC 5.4.2.2). Catalysed by phosphoglucomutase: DYE50_10180, DYE50_10185.
* 2-Deoxy-D-ribose 5-phosphate <=> D-Glyceraldehyde 3-phosphate. 2-Deoxy-D-ribose 5-phosphate <=> D-Glyceraldehyde 3-phosphate + Acetaldehyde (R01066, EC 4.1.2.4). Catalysed by deoxyribose-phosphate aldolase: deoC (DYE50_08090).

## Modules complete in this genome
* PRPP biosynthesis, ribose-5P => PRPP (M00005)
